Pathway: Lysine biosynthesis - Yersinia ruckeri YRB
KEGG pathway yru00300
Organism: Yersinia ruckeri YRB (Prokaryotes > Bacteria > Enterobacteria > Yersinia)
Projected from a reference pathway through KEGG orthologs, so not all of it need apply to this organism.
Class: Metabolism > Amino acid metabolism

Lysine biosynthesis, succinyl-DAP pathway, aspartate => lysine (module M00016, complete in this genome):
Step 1: L-Aspartate => 4-Phospho-L-aspartate. ATP + L-Aspartate <=> ADP + 4-Phospho-L-aspartate (R00480, EC 2.7.2.4). Catalysed by aspartate kinase: BD65_1597; bifunctional aspartokinase / homoserine dehydrogenase 1: BD65_2492; bifunctional aspartokinase / homoserine dehydrogenase 2: BD65_1834.
Step 2: 4-Phospho-L-aspartate => L-Aspartate 4-semialdehyde. L-Aspartate 4-semialdehyde + Orthophosphate + NADP+ <=> 4-Phospho-L-aspartate + NADPH + H+ (R02291, EC 1.2.1.11). Catalysed by aspartate-semialdehyde dehydrogenase: asd (BD65_2115).
Step 3: L-Aspartate 4-semialdehyde => (2S,4S)-4-Hydroxy-2,3,4,5-tetrahydrodipicolinate. L-Aspartate 4-semialdehyde + Pyruvate <=> (2S,4S)-4-Hydroxy-2,3,4,5-tetrahydrodipicolinate + H2O (R10147, EC 4.3.3.7). Catalysed by 4-hydroxy-tetrahydrodipicolinate synthase: dapA (BD65_987).
Step 4: (2S,4S)-4-Hydroxy-2,3,4,5-tetrahydrodipicolinate => 2,3,4,5-Tetrahydrodipicolinate. 2,3,4,5-Tetrahydrodipicolinate + NAD+ + H2O <=> (2S,4S)-4-Hydroxy-2,3,4,5-tetrahydrodipicolinate + NADH + H+ (R04198, EC 1.17.1.8). Catalysed by 4-hydroxy-tetrahydrodipicolinate reductase: dapB (BD65_2511). Alternatively: 2,3,4,5-Tetrahydrodipicolinate + NADP+ + H2O <=> (2S,4S)-4-Hydroxy-2,3,4,5-tetrahydrodipicolinate + NADPH + H+ (R04199, EC 1.17.1.8). Catalysed by 4-hydroxy-tetrahydrodipicolinate reductase: dapB.
Step 5: 2,3,4,5-Tetrahydrodipicolinate => N-Succinyl-2-L-amino-6-oxoheptanedioate. Succinyl-CoA + 2,3,4,5-Tetrahydrodipicolinate + H2O <=> CoA + N-Succinyl-2-L-amino-6-oxoheptanedioate (R04365, EC 2.3.1.117). Catalysed by 2,3,4,5-tetrahydropyridine-2,6-dicarboxylate N-succinyltransferase: dapD (BD65_1198).
Step 6: N-Succinyl-2-L-amino-6-oxoheptanedioate <=> N-Succinyl-LL-2,6-diaminoheptanedioate. N-Succinyl-LL-2,6-diaminoheptanedioate + 2-Oxoglutarate <=> N-Succinyl-2-L-amino-6-oxoheptanedioate + L-Glutamate (R04475, EC 2.6.1.17). Catalysed by acetylornithine/N-succinyldiaminopimelate aminotransferase: astC (BD65_2176).
Step 7: N-Succinyl-LL-2,6-diaminoheptanedioate => LL-2,6-Diaminoheptanedioate. N-Succinyl-LL-2,6-diaminoheptanedioate + H2O <=> Succinate + LL-2,6-Diaminoheptanedioate (R02734, EC 3.5.1.18). Catalysed by succinyl-diaminopimelate desuccinylase: dapE (BD65_979).
Step 8: LL-2,6-Diaminoheptanedioate <=> meso-2,6-Diaminoheptanedioate (R02735, EC 5.1.1.7). Catalysed by diaminopimelate epimerase: dapF (BD65_1753).
Step 9: meso-2,6-Diaminoheptanedioate => L-Lysine. meso-2,6-Diaminoheptanedioate <=> L-Lysine + CO2 (R00451, EC 4.1.1.20). Catalysed by diaminopimelate decarboxylase: lysA (BD65_1236).

Further reactions:
- meso-2,6-Diaminoheptanedioate => UDP-N-acetylmuramoyl-L-alanyl-gamma-D-glutamyl-meso-2,6-diaminopimelate. ATP + UDP-N-acetylmuramoyl-L-alanyl-D-glutamate + meso-2,6-Diaminoheptanedioate <=> ADP + Orthophosphate + UDP-N-acetylmuramoyl-L-alanyl-gamma-D-glutamyl-meso-2,6-diaminopimelate (R02788, EC 6.3.2.13). Catalysed by UDP-N-acetylmuramoyl-L-alanyl-D-glutamate--2,6-diaminopimelate ligase: murE (BD65_2551).
- UDP-N-acetylmuramoyl-L-alanyl-gamma-D-glutamyl-meso-2,6-diaminopimelate => UDP-N-acetylmuramoyl-L-alanyl-D-glutamyl-6-carboxy-L-lysyl-D-alanyl-D-alanine. ATP + UDP-N-acetylmuramoyl-L-alanyl-gamma-D-glutamyl-meso-2,6-diaminopimelate + D-Alanyl-D-alanine <=> ADP + Orthophosphate + UDP-N-acetylmuramoyl-L-alanyl-D-glutamyl-6-carboxy-L-lysyl-D-alanyl-D-alanine (R04617, EC 6.3.2.10). Catalysed by UDP-N-acetylmuramoyl-tripeptide--D-alanyl-D-alanine ligase: murF (BD65_2552).
- L-Homoserine <=> L-Aspartate 4-semialdehyde. L-Homoserine + NAD+ <=> L-Aspartate 4-semialdehyde + NADH + H+ (R01773, EC 1.1.1.3). Catalysed by bifunctional aspartokinase / homoserine dehydrogenase 1: BD65_2492; bifunctional aspartokinase / homoserine dehydrogenase 2: BD65_1834.
- L-Homoserine <=> L-Aspartate 4-semialdehyde. L-Homoserine + NADP+ <=> L-Aspartate 4-semialdehyde + NADPH + H+ (R01775, EC 1.1.1.3). Catalysed by bifunctional aspartokinase / homoserine dehydrogenase 1: BD65_2492; bifunctional aspartokinase / homoserine dehydrogenase 2: BD65_1834.

Modules complete in this genome:
- Lysine biosynthesis, succinyl-DAP pathway, aspartate => lysine (M00016)
